Valine, leucine, and isoleucine metabolism in Campylobacter cuniculorum DSM 23162 LMG 24588
Subsystem of EMBL GEMs Campylobacter cuniculorum DSM 23162 LMG 24588, a genome-scale metabolic model of Campylobacter cuniculorum DSM 23162 LMG 24588. It holds 15 reactions and 10 genes.
The model file names no subsystems; reactions are grouped by the subsystem or pathway that their identifiers have in BiGG, VMH, KEGG or MetaCyc, so a group may be only a fragment of its pathway.

reaction | equation | compartment | EC | gene rule | PMID
Acetolactate synthase | H+ + 2 Pyruvate -> (S)-2-Acetolactate + CO2 | cytosol | 2.2.1.6 | WP_027305133.1 and WP_027305134.1 | -
Ketol-acid reductoisomerase (2,3-dihydroxy-3-methylbutanoate) | (R)-2,3-Dihydroxy-3-methylbutanoate + Nicotinamide adenine dinucleotide phosphate <-> (S)-2-Acetolactate + H+ + Nicotinamide adenine dinucleotide phosphate - reduced | cytosol | 1.1.1.86 | WP_027305147.1 | -
Dihydroxy-acid dehydratase (2,3-dihydroxy-3-methylbutanoate) | (R)-2,3-Dihydroxy-3-methylbutanoate -> 3-Methyl-2-oxobutanoate + H2O | cytosol | 4.2.1.9 | WP_027304939.1 | -
2-isopropylmalate synthase | 3-Methyl-2-oxobutanoate + Acetyl-CoA + H2O -> 3-Carboxy-3-hydroxy-4-methylpentanoate + Coenzyme A + H+ | cytosol | 2.3.3.13 | WP_027306290.1 | -
2-isopropylmalate hydratase | 2-Isopropylmaleate + H2O <-> 3-Carboxy-3-hydroxy-4-methylpentanoate | cytosol | 4.2.1.33 | WP_027306292.1 and WP_027306293.1 | -
Valine transaminase | 2-Oxoglutarate + L-Valine <-> 3-Methyl-2-oxobutanoate + L-Glutamate | cytosol | 2.6.1.6 | WP_027305545.1 | -
Isoleucine transaminase | 2-Oxoglutarate + L-Isoleucine <-> (S)-3-Methyl-2-oxopentanoate + L-Glutamate | cytosol | 2.6.1.42 | WP_027305545.1 | -
Leucine transaminase (irreversible) | 4-Methyl-2-oxopentanoate + L-Glutamate -> 2-Oxoglutarate + L-Leucine | cytosol | 2.6.1.67 | WP_027305545.1 | -
3-isopropylmalate dehydrogenase | 3-Carboxy-2-hydroxy-4-methylpentanoate + Nicotinamide adenine dinucleotide -> 3-Carboxy-4-methyl-2-oxopentanoate + H+ + Nicotinamide adenine dinucleotide - reduced | cytosol | 1.1.1.85 | WP_027306291.1 | -
2-Oxo-4-methyl-3-carboxypentanoate decarboxylation | 3-Carboxy-4-methyl-2-oxopentanoate + H+ -> 4-Methyl-2-oxopentanoate + CO2 | cytosol | 1.1.1.85 | WP_027306291.1 (can also be spontaneous) | -
3-isopropylmalate dehydratase | 3-Carboxy-2-hydroxy-4-methylpentanoate <-> 2-Isopropylmaleate + H2O | cytosol | 4.2.1.33 | WP_027306292.1 and WP_027306293.1 | -
L-threonine deaminase | L-Threonine -> 2-Oxobutanoate + Ammonium | cytosol | 4.3.1.19 | WP_027306110.1 | -
2-aceto-2-hydroxybutanoate synthase | 2-Oxobutanoate + H+ + Pyruvate -> (S)-2-Aceto-2-hydroxybutanoate + CO2 | cytosol | 2.2.1.6 | WP_027305133.1 and WP_027305134.1 | -
Ketol-acid reductoisomerase (2-Acetolactate) | (S)-2-Aceto-2-hydroxybutanoate + H+ + Nicotinamide adenine dinucleotide phosphate - reduced <-> (R)-2,3-Dihydroxy-3-methylpentanoate + Nicotinamide adenine dinucleotide phosphate | cytosol | 1.1.1.86 | WP_027305147.1 | -
Dihydroxy-acid dehydratase (2,3-dihydroxy-3-methylpentanoate) | (R)-2,3-Dihydroxy-3-methylpentanoate -> (S)-3-Methyl-2-oxopentanoate + H2O | cytosol | 4.2.1.9 | WP_027304939.1 | -